# Cell cycle organisation > mitosis and meiosis > metaphase to anaphase transition > Anaphase-Promoting Complex/Cyclosome (APC/C)-dependent ubiquitination > APC/C E3 ubiquitin protein ligase complex > platform subcomplex > component APC4

Organism: Setaria italica
Source: MapMan bin assignment (PLAZA 5.0)

Genes assigned to this bin (1):
- Seita.1G344400

Identifier: 13.3.3.1.1.1.2
Parent bin: Cell cycle organisation > mitosis and meiosis > metaphase to anaphase transition > Anaphase-Promoting Complex/Cyclosome (APC/C)-dependent ubiquitination > APC/C E3 ubiquitin protein ligase complex > platform subcomplex
